One subsystem of EMBL GEMs Paenirhodobacter enshiensis DW2 9, a genome-scale metabolic model of Paenirhodobacter enshiensis DW2 9: 8 reactions and 1 gene.
The model file names no subsystems; reactions are grouped by the subsystem or pathway that their identifiers have in BiGG, VMH, KEGG or MetaCyc, so a group may be only a fragment of its pathway.

1. Benzylsuccinyl-CoA dehydrogenase
   FADH2 + E-Phenylitaconyl-CoA => FAD + Benzylsuccinyl-CoA  (cytosol)

2. Benzylsuccinate CoA-transferase, EC 2.8.3.15
   Succinyl-CoA + Benzylsuccinate <=> Succinate + Benzylsuccinyl-CoA  (cytosol)

3. Succinyl:benzoate CoA transferase
   4 H+ + Succinyl-CoA + Benzoate <=> Succinate + Benzoyl-CoA  (cytosol)

4. Benzoylsuccinyl-CoA thiolase
   CoA + 4 H+ + O-Succinylbenzoyl-CoA <=> Succinyl-CoA + Benzoyl-CoA  (cytosol)

5. Benzylsuccinate synthase, EC 4.1.99.11
   Fumarate + Toluene <=> Benzylsuccinate  (cytosol)

6. Phenylitaconyl-CoA hydratase, EC 4.2.1.-
   H2O + E-Phenylitaconyl-CoA <=> (Hydroxymethylphenyl)succinyl-CoA  (cytosol)

7. 2-[hydroxy(phenyl)methyl]-succinyl-CoA dehydrogenase
   NAD+ + (Hydroxymethylphenyl)succinyl-CoA <=> H+ + NADH + O-Succinylbenzoyl-CoA  (cytosol)

8. VNDH 2, EC 1.2.1.64
   H2O + NAD+ + 4-Hydroxybenzaldehyde => 4-Hydroxybenzoate + 2 H+ + NADH  (cytosol)
   Genes: WP_051910020.1

Subsystem: Aromatic Compound degradation